Phytohormone action > signalling peptides > NCRP (non-cysteine-rich-peptide) category > DVL/ROT-peptide activity > DVL/RTFL-precursor polypeptide
Amborella trichopoda, MapMan bin assignment (PLAZA 5.0)

Identifier: 11.10.1.6.1
Parent bin: Phytohormone action > signalling peptides > NCRP (non-cysteine-rich-peptide) category > DVL/ROT-peptide activity

Genes assigned to this bin (2):
- ATR0626G034
- ATR0794G019
